L-threonine degradation via oxydo-reductase pathway in Leptobacterium flavescens

Class: Amino-acid degradation. Proteins placed by automatic annotation (unreviewed entries).

Sub-pathway: glycine from L-threonine
Step 2 of 2: glycine C-acetyltransferase (EC 2.3.1.29). Genes: kbl (GWK08_12705, A0A6P0UM45)
  glycine + acetyl-CoA = (2S)-2-amino-3-oxobutanoate + CoA [RHEA:20736]
